Organism: Sporolactobacillus laevolacticus DSM 442. Proteins placed by automatic annotation (unreviewed entries).

Sub-pathway: NH(3) and pyruvate from L-alanine
Step 1 of 1: alanine dehydrogenase (EC 1.4.1.1). Genes: P343_08430 (V6IZ64)
  L-alanine + NAD(+) + H2O = pyruvate + NH4(+) + NADH + H(+) [RHEA:18405]

Pathway: L-alanine degradation via dehydrogenase pathway (amino-acid degradation) in Sporolactobacillus laevolacticus DSM 442.
